beta-Alanine metabolism - Shewanella seohaensis
KEGG pathway sseh00410
Organism: Shewanella seohaensis (Prokaryotes > Bacteria > other Gammaproteobacteria > Shewanella)
Genes are placed on KEGG's reference pathway by orthology. The organism may not use every step.
Class: Metabolism > Metabolism of other amino acids

[Reactions]
3-Oxopropanoate => Acetyl-CoA. 3-Oxopropanoate + CoA + NAD+ <=> Acetyl-CoA + CO2 + NADH + H+ (R00705, EC 1.2.1.18, 1.2.1.27). Catalysed by malonate-semialdehyde dehydrogenase (acetylating) / methylmalonate-semialdehyde dehydrogenase: N7V09_07735, N7V09_09430.
3-Oxopropanoate => Acetyl-CoA. 3-Oxopropanoate + CoA + NADP+ <=> Acetyl-CoA + CO2 + NADPH + H+ (R00706, EC 1.2.1.18). Catalysed by malonate-semialdehyde dehydrogenase (acetylating) / methylmalonate-semialdehyde dehydrogenase: N7V09_07735, N7V09_09430.
3-Oxopropanoate <=> beta-Alanine. L-Alanine + 3-Oxopropanoate <=> Pyruvate + beta-Alanine (R00907, EC 2.6.1.18). Catalysed by beta-alanine--pyruvate transaminase: N7V09_07740.
beta-Alanine <=> 3-Oxopropanoate. beta-Alanine + 2-Oxoglutarate <=> 3-Oxopropanoate + L-Glutamate (R00908, EC 2.6.1.19). Catalysed by 4-aminobutyrate aminotransferase / (S)-3-amino-2-methylpropionate transaminase / 5-aminovalerate transaminase: gabT (N7V09_07815).
